# COL26A1
Organism: Homo sapiens

Predicted complexes listed under this subunit:
NPTXR, COL26A1 [hu.MAP3]
NPTXR, FHIP2A, FHIP2B, COL26A1 [hu.MAP3]
NPTXR, FHIP2A, FHIP2B, FAM9B, MNS1, COL26A1 [hu.MAP3]